One subsystem of Path2Models BMID000000141403, a genome-scale metabolic model of Burkholderia ambifaria (strain MC40-6): 5 reactions and 21 genes.
The model assigns no subsystems; reactions are grouped by the KEGG pathway of their KEGG reaction, so a group may be only a fragment of its pathway. Arrows are two-way because the pipeline did not curate directions.

- (R)-3-hydroxybutanoate + NAD(+) <=> H(+) + NADH(2-) + acetoacetate in the intracellular. (R)-3-Hydroxybutanoate:NAD+ oxidoreductase (EC 1.1.1.30), encoded by BamMC406_2129 or BamMC406_3125 or BamMC406_5564 or MetaCyc_GH38_5647_MONOMER or MetaCyc_GH38_3199_MONOMER or MetaCyc_GH38_2189_MONOMER.
- acetoacetate + acetyl-CoA(4-) <=> (3S)-3-hydroxy-3-methylglutaryl-CoA(5-) in the intracellular. (S)-3-hydroxy-3-methylglutaryl-CoA acetoacetate-lyase (acetyl-CoA-forming) (EC 4.1.3.4), encoded by BamMC406_1622 or BamMC406_2870 or BamMC406_5348 or BamMC406_5984 or MetaCyc_GH38_2942_MONOMER.
- H(+) + acetoacetate <=> CO(2) + acetone in the intracellular. Acetoacetate carboxy-lyase (acetone-forming) (EC 4.1.1.4), encoded by BamMC406_3126 or BamMC406_5563.
- acetoacetate + succinyl-CoA(5-) <=> acetoacetyl-CoA(4-) + succinate(2-) in the intracellular. succinyl-CoA:acetoacetate CoA-transferase (EC 2.8.3.5), encoded by BamMC406_1390 or BamMC406_1391.
- CoA + acetoacetyl-CoA(4-) <=> 2 acetyl-CoA(4-) in the intracellular. Acetyl-CoA:acetyl-CoA C-acetyltransferase (EC 2.3.1.16, 2.3.1.9), encoded by BamMC406_0472 or BamMC406_1701 or BamMC406_1822 or BamMC406_2691 or BamMC406_5531 or BamMC406_5725.

Subsystem: Synthesis and degradation of ketone bodies